A KEGG organism pathway
Organism: Tsukamurella tyrosinosolvens (Prokaryotes > Bacteria > Actinomycetota > Tsukamurella)
Genes are placed on KEGG's reference pathway by orthology. The organism may not use every step.

## Reactions
Formaldehyde => Formate. 2 Formaldehyde + H2O <=> Formate + Methanol (R00614, EC 1.2.98.1). Catalysed by formaldehyde dismutase / methanol dehydrogenase: ASU32_17935.
Chloroacetaldehyde => Chloroacetic acid. Chloroacetaldehyde + NAD+ + H2O <=> Chloroacetic acid + NADH + H+ (R05286, EC 1.2.1.3). Catalysed by aldehyde dehydrogenase (NAD+): ASU32_19285, ASU32_21110.
trans-3-Chloro-2-propene-1-ol => trans-3-Chloroallyl aldehyde. trans-3-Chloro-2-propene-1-ol + NAD+ <=> trans-3-Chloroallyl aldehyde + NADH + H+ (R05233, EC 1.1.1.1). Catalysed by S-(hydroxymethyl)glutathione dehydrogenase / alcohol dehydrogenase: ASU32_16265; alcohol dehydrogenase, propanol-preferring: ASU32_18975.
trans-3-Chloroallyl aldehyde => trans-3-Chloroacrylic acid. trans-3-Chloroallyl aldehyde + H2O <=> trans-3-Chloroacrylic acid + 2 H+ (R05237, EC 1.2.1.3). Catalysed by aldehyde dehydrogenase (NAD+): ASU32_19285, ASU32_21110.
cis-3-Chloro-2-propene-1-ol => cis-3-Chloroallyl aldehyde. cis-3-Chloro-2-propene-1-ol + NAD+ <=> cis-3-Chloroallyl aldehyde + NADH + H+ (R05234, EC 1.1.1.1). Catalysed by S-(hydroxymethyl)glutathione dehydrogenase / alcohol dehydrogenase: ASU32_16265; alcohol dehydrogenase, propanol-preferring: ASU32_18975.
cis-3-Chloroallyl aldehyde => cis-3-Chloroacrylic acid. cis-3-Chloroallyl aldehyde + H2O <=> cis-3-Chloroacrylic acid + 2 H+ (R05238, EC 1.2.1.3). Catalysed by aldehyde dehydrogenase (NAD+): ASU32_19285, ASU32_21110.

## Compounds on the reference map, across all species
CO2; Acetyl-CoA; Glyoxylate; Formate; Formaldehyde; Acetaldehyde; Glycolate; Oxalate; 3-Oxopropanoate; CO; Ethylene glycol; Acetylene; Dichloromethane; Ethylene; Ethylene oxide; trans-1,3-Dichloropropene; cis-1,3-Dichloropropene; trans-3-Chloro-2-propene-1-ol; cis-3-Chloro-2-propene-1-ol; trans-3-Chloroallyl aldehyde; trans-3-Chloroacrylic acid; cis-3-Chloroacrylic acid; 1,2-Dichloroethane; 2-Chloroethanol; Chloroacetaldehyde; Chloroacetic acid; Tetrachloroethene; Trichloroethene; trans-1,2-Dichloroethene; cis-1,2-Dichloroethene; Vinyl chloride; Trichloroethanol; TCE epoxide; Dichloroacetate; Trichloroacetate; Chloral; cis-3-Chloroallyl aldehyde; 1,1,1-Trichloroethane; 1,1-Dichloroethane; Chloroethane; Chloroethylene oxide; 2-Hydroxyethyl-CoM; 2-Chloro-2-hydroxyethyl-CoM

This pathway is Chloroalkane and chloroalkene degradation - Tsukamurella tyrosinosolvens.
KEGG pathway tsm00625
Class: Metabolism > Xenobiotics biodegradation and metabolism

## Related pathways
Pyruvate metabolism; Glyoxylate and dicarboxylate metabolism; Methane metabolism
